# Teichoic acid biosynthesis - Crocosphaera watsonii
KEGG pathway cwa00552
Organism: Crocosphaera watsonii (Prokaryotes > Bacteria > Cyanobacteriota > Crocosphaera)
Derived from the reference map by orthology, which does not show that the pathway is active here.
Class: Metabolism > Glycan biosynthesis and metabolism

Teichoic acids (TAs) are a class of cell surface glycopolymers found in the cell wall of Gram-positive bacteria. They are anionic polymers consisting of glycerol phosphate (GroP) or ribitol phosphate (RboP) repeat units linked by phosphodiester bonds. There are two types of teichoic acids: wall teichoic acid (WTA), which is attached to peptidoglycan by a disaccharide linkage unit, and lipoteichoic acid (LTA), which is attached to the plasma membrane by the Glc-DAG anchor. The repat units of both WTA and LTA may further be modified by glycosyl residues and/or D-alanine esters, generating structural variations.

## Reactions
* di-trans,poly-cis-Undecaprenyl diphosphate => di-trans,poly-cis-Undecaprenyl phosphate. di-trans,poly-cis-Undecaprenyl diphosphate + H2O <=> di-trans,poly-cis-Undecaprenyl phosphate + Orthophosphate (R05627, EC 3.6.1.27). Catalysed by undecaprenyl-diphosphatase: CwatDRAFT_2487.
* UDP-N-acetyl-D-glucosamine + di-trans,poly-cis-Undecaprenyl phosphate => N-Acetyl-alpha-D-glucosaminyl-diphospho-ditrans,octacis-undecaprenol. UDP-N-acetyl-D-glucosamine + di-trans,poly-cis-Undecaprenyl phosphate <=> N-Acetyl-alpha-D-glucosaminyl-diphospho-ditrans,octacis-undecaprenol + UMP (R12859, EC 2.7.8.33). Catalysed by UDP-GlcNAc:undecaprenyl-phosphate/decaprenyl-phosphate GlcNAc-1-phosphate transferase: CwatDRAFT_4799.
* N-Acetyl-alpha-D-glucosaminyl-diphospho-ditrans,octacis-undecaprenol + UDP-N-acetyl-D-mannosamine => N-Acetyl-beta-D-mannosaminyl-(1->4)-N-acetyl-alpha-D-glucosaminyl-diphospho-ditrans,octacis-undecaprenol. UDP-N-acetyl-D-mannosamine + N-Acetyl-alpha-D-glucosaminyl-diphospho-ditrans,octacis-undecaprenol <=> N-Acetyl-beta-D-mannosaminyl-(1->4)-N-acetyl-alpha-D-glucosaminyl-diphospho-ditrans,octacis-undecaprenol + UDP (R06129, EC 2.4.1.187). Catalysed by N-acetylglucosaminyldiphosphoundecaprenol N-acetyl-beta-D-mannosaminyltransferase: CwatDRAFT_3222.

## Other genes on the map
* CwatDRAFT_2982: Cell envelope-related transcriptional attenuator [K01005; EC 2.7.8.-]
* CwatDRAFT_5694: Cell envelope-related transcriptional attenuator [K01005; EC 2.7.8.-]
